Organism: Chenopodium quinoa
Source: MapMan bin assignment (MapMan store resource 546)

Genes assigned to this bin (2):
- aur62002682-ra
- aur62030139-ra

MapMan bin: Amino acid metabolism > amino acid degradation > branched-chain amino acids > isoleucine > 3-hydroxypropionate dehydrogenase
Identifier: 4.6.7.7.1
Parent bin: Amino acid metabolism > amino acid degradation > branched-chain amino acids > isoleucine
